Warburg effect modulated by deubiquitinating enzymes and their substrates
Canis familiaris pathway, WikiPathways WP5216
This pathway was inferred from Homo sapiens pathway WP5216.gpml (WP5216_r126981) with a 96.0% conversion rate.
Classified as: glycolysis pathway; cancer

Even in the presence of oxygen, cancer cells convert glucose to lactate as their main source for energy production, instead of using the citric acid cycle and oxidative phosphorylation. This process is called the Warburg effect. This pathway shows the effects deubiquitinating enzymes (DUBs) and their substrates have. DUBs free proteins of their ubiquitin chain, so that the proteins can resume their function in the cells rather than be degraded by the ubiquitin-proteasome system (UPS). 
The deubiquitination of VHL via OTUD6B (part of a DUB subfamily) represses HIF-1α, whereas the direct deubiquitination of HIF-1a via DUBs leads to the increased expression of GLUT1 and VEGF. The transcription factor c-Myc helps regulate gene expression involved in the glucose metabolism (e.g., GLUT1, HK2, LDHA) and is stabilised by ubiquitin-specific proteases.  The PI3K/Akt pathway is also upregulated by deubiquitination of VEGF and Akt. This entails cell growth and apoptosis regulation, as well as promoted glucose transport to cancer cells and activating mTor, which improves glycolysis.
It is shown in this pathway, how deubiquitinating enzymes play an important role in stabilizing different proteins, acting as oncoproteins and tumor suppressors equally.
This pathway is based on figure 3 featured in “Regulation of Cancer Metabolism by Deubiquitinating Enzymes: The Warburg Effect” by So-Hee Kim and Kwang-Hyun Baek.

How the pathway is wired (the order is not curated; it follows the arrows of the diagram):
1. (OTUB2, OTUD7B, OTUD6B, USP19) modifies HIF1A (deubiquitination)
2. HIF1A -> SLC2A1
3. (OTUB2, USP19, USP37) modifies SLC2A1 (deubiquitination)
4. USP37 is linked to OTUB2
5. USP19 modifies VEGFA (deubiquitination)
6. VEGFA binds KDR
7. KDR -> PIK3CA
8. PIK3CA -> AKT1
9. AKT1 -> SLC2A1
10. AKT1 -> HK2
11. AKT1 -| FOXO1
12. AKT1 -> MTOR
13. MTOR -> HIF1A
14. OTUD6B modifies VHL (deubiquitination)
15. VHL -| HIF1A
16. Glucose -> Glucose (catalysed by SLC2A1)
17. Glucose -> G6P (catalysed by HK2)
18. G6P -> Glucose (catalysed by G6PC1)
19. G6P -> F6P
20. F6P -> F1,6BP
21. F1,6BP -> F6P (catalysed by FBP1)
22. F1,6BP -> GA3P
23. GA3P -> 1,3-BPG
24. 1,3-BPG -> 3PG (catalysed by PGK1 {Ac})
25. 3PG -> 2PG (catalysed by PI4K2A (PGAM1))
26. 2PG -> PEP
27. PEP -> Pyruvate [mitochondria]
28. PEP -> Pyruvate
29. Pyruvate -> Lactate (catalysed by LDHA)
30. (USP28, USP37, OTUB2) modifies MYC
31. MYC drives transcription or translation of SLC2A1
32. MYC drives transcription or translation of HK2
33. USP7 modifies G6PC1 (deubiquitination)
34. USP7 modifies FOXO1 (deubiquitination)
35. FOXO1 -> G6PC1
36. OTUB2 modifies AKT1 (deubiquitination)
37. OTUB2 modifies HK2 (deubiquitination)
38. OTUB2 modifies MTOR (deubiquitination)
39. USP44 modifies FBP1 (deubiquitination)
40. USP7 modifies PCYT2 (SIRT7) (deubiquitination)
41. OTUB2 [nucleus] modifies U2AF2 [nucleus] (deubiquitination)
42. U2AF2 [nucleus] -| PGK1 {Ac}
43. PGK1 {Ac} modifies PGK1 (catalysed by PCYT2 (SIRT7))
44. OTUB2 modifies PGK1 {Ac} (deubiquitination)
45. OTUB2 modifies PI4K2A (PGAM1) (deubiquitination)
46. (OTUB2, OTUD7B, OTUD6B, USP19) modifies HIF1A (deubiqitination)
47. HIF1A drives transcription or translation of LDHA
48. (USP28, USP37, OTUB2) modifies MYC (deubiquitination)
49. MYC drives transcription or translation of LDHA
50. USP37 modifies LDHA (deubiquitination)

Members (26): SIRT7, OTUB2, FOXO1, AKT1, HK2, USP7, OTUD6B, MYC, PGK1, LDHA, SLC2A1, USP28, VHL, FBP1, PIK3CA, PGAM1, USP44, OTUD7B, MTOR, HIF1A, USP19, G6PC1, U2AF2, VEGFA, USP37, KDR

Compounds: F1,6BP, GA3P, 1,3-BPG, 3PG, Pyruvate, Lactate, Glucose, PEP, G6P, F6P, 2PG

Literature for components:
- PIK3CA: PMID 30742905
- PEP: PMID 21591214
- VEGFA: PMID 23216836
References:
- Behrman EJ et al. (2008) Phosphoenolpyruvate: An end to hand-waving. Biochem Mol Biol Educ. PMID 21591214
- Claesson-Welsh L et al. (2013) VEGFA and tumour angiogenesis. J Intern Med. PMID 23216836
- So-Hee Kim:
Kwang-hyun Baek (2021) Regulation of Cancer Metabolism by Deubiquitinating Enzymes: The Warburg Effect https://doi.org/10.3390/IJMS22126173. DOI 10.3390/IJMS22126173
- Arafeh R et al. (2019) PIK3CA in cancer: The past 30 years. Semin Cancer Biol. PMID 30742905